Organism: Tatumella ptyseos ATCC 33301
Category: Metabolite Pathway / Metabolic
Propagated by homology from SMP0000785

## Description
Biotin (vitamin H or vitamin B7) is the essential cofactor of biotin-dependent carboxylases, such as pyruvate carboxylase and acetyl-CoA carboxylase. In E. coli and many organisms, pimelate thioester is derived from malonyl-ACP. The pathway starts with a malonyl-[acp] interacting with S-adenosylmethionine through a biotin synthesis protein BioC resulting in an S-adenosylhomocysteine and a malonyl-[acp] methyl ester. The latter compound is then involved in the synthesis of a 3-ketoglutaryl-[acp] methyl ester through a 3-oxoacyl-[acyl-carrier-protein] synthase. The compound 3-ketoglutaryl-[acp] methyl ester is reduced by a NADPH-mediated 3-oxoacyl-[acyl-carrier-protein] reductase resulting in a 3R-hydroxyglutaryl-[acp] methyl ester. It is then dehydrated through a (3R)-hydroxymyristoyl-[acp] dehydratase producing an enoylglutaryl-[acp] methyl ester. enoylglutaryl-[acp] methyl ester is then reduced through an NADPH mediated enoyl-acp-reductase [NADH] resulting in a glutaryl-[acp] methyl ester. Continuing, glutaryl-[acp] methyl ester interacts with a malonyl-[acp] through a 3-oxoacyl-[acp] synthase 2 resulting in a 3-ketopimeloyl [acp] methyl ester then is further reduced through an NADPH 3-oxoacyl [acp] reductase producing a 3-hydroxypimeloyl-[acp] methyl ester and then dehydrated by (3R)-hydroxymyristoyl-[acp] dehydratase to produce an enoylpimeloyl-[acp] methyl ester. The product is then reduced by an NADPH-dependent enoyl-[acp]reductase resulting in a pimeloyl-[acp] methyl ester. Reacting with water through a carboxylesterase, pimeloyl-[acp] methyl ester is converted into a pimeloyl-[acp] and a methanol. The pimeloyl-acp reacts with L-alanine through an 8-amino-7-oxononanoate synthase resulting in 8-amino-7-oxononanoate which in turn reacts with S-adenosylmethionine through a 7,8-diaminonanoate transaminase resulting in an S-adenosyl-4-methylthio-2-oxobutanoate and 7,8-diaminononanoate. The latter compound is then dephosphorylated through a dethiobiotin synthetase resulting in a dethiobiotin. This compound interacts with a sulfurated[sulfur carrier), a hydrogen ion, and an S-adenosylmethionine through a biotin synthase to produce biotin and releasing L-methionine and a 5-deoxyadenosine. Finally, biotin is then metabolized by a bifunctional protein resulting in pyrophosphate and biotinyl-5-AMP which in turn reacts with the same protein (bifunctional protein birA resulting in a biotin carboxyl carrying protein. This product then enters fatty acid biosynthesis.

## Proteins
Bifunctional ligase/repressor BirA; Malonyl-[acyl-carrier protein] O-methyltransferase; 3-oxoacyl-[acyl-carrier-protein] synthase 2; 3-oxoacyl-[acyl-carrier-protein] reductase; 3-hydroxyacyl-[acyl-carrier-protein] dehydratase FabZ; Enoyl-[acyl-carrier-protein] reductase [NADH]; 3-oxoacyl-[acyl-carrier-protein] synthase 1; Pimeloyl-[acyl-carrier protein] methyl ester esterase; 8-amino-7-oxononanoate synthase; Aminotransferase; ATP-dependent dethiobiotin synthetase BioD; Lipoyl synthase

## Genes in the diagram
birA, bioC, fabF, fabG, fabZ, fabI, fabB, bioH, bioF, GTPT_0718, bioD, lipA

## Compounds and other labels in the diagram
3-Hydroxypimeloyl-[acp] methyl ester ; 3-Ketoglutaryl-[acp] methyl ester ; 3-Ketopimeloyl-[acp] methyl ester; 5'-Deoxyadenosine; 7,8-Diaminononanoate; 8-amino-7-oxononanoic acid; a 3R-hydroxyglutaryl-[acp] methyl ester; Adenosine diphosphate; Adenosine monophosphate; Adenosine triphosphate; a holo-[acyl-carrier protein]; a malonyl-[acp]; a malonyl-[acp] methyl ester; an enoylpimeloyl-[acp] methyl ester; a pimeloyl-[acp]; a pimeloyl-[acp] methyl ester; Apo-[carboxylase]; a sulfurated [sulfur carrier]; Biotin; Biotin-Carboxyl Carrying Protein; Biotinyl-5'-AMP; Carbon dioxide; Dethiobiotin; diphosphate; Enoylglutaryl-[acp] methyl ester ; Fatty acid; Glutaryl-[acp] methyl ester ; Hydrogen Ion; L-Alanine; L-Methionine; Methanol; NADP; NADPH; Phosphate; S-Adenosyl-4-methylthio-2-oxobutanoate; S-Adenosylhomocysteine; S-Adenosylmethionine; Water

## Reactions among these elements
1. 3-Ketopimeloyl-[acp] methyl ester + NADPH + Hydrogen Ion => NADP + 3-Hydroxypimeloyl-[acp] methyl ester ; catalysed by 3-oxoacyl-[acyl-carrier-protein] reductase
2. 3-Ketoglutaryl-[acp] methyl ester  + NADPH + Hydrogen Ion => NADP + a 3R-hydroxyglutaryl-[acp] methyl ester; catalysed by 3-oxoacyl-[acyl-carrier-protein] reductase
3. a pimeloyl-[acp] + L-Alanine => Carbon dioxide + a holo-[acyl-carrier protein] + 8-amino-7-oxononanoic acid; catalysed by 8-amino-7-oxononanoate synthase

Pathway: Biotin Metabolism (SMP0378868)